# Sulfur relay system - Vibrio sinaloensis
KEGG pathway vsi04122
Organism: Vibrio sinaloensis (Prokaryotes > Bacteria > other Gammaproteobacteria > Vibrio)
The steps and any description are KEGG's general ones. This genome's genes are matched to them by orthology.
Only part of this genome's gene assignments is listed here.
Class: Genetic Information Processing > Folding, sorting and degradation

Interactions and regulation (reference wiring, genes placed by orthology):
  MTO69_10815 [iscS] activates MTO69_07955 [TST]/MTO69_14385 [TST].
  MTO69_10815 [iscS] activates tusA.
  tusA activates tusD.
  tusD activates tusC.
  moaD binds moeB.
  moaD activates moaE.
  MTO69_10815 [iscS] activates moeB.
  tusB activates tusC.
  MTO69_10815 [iscS] activates thiI.
  thiI binds MTO69_13415 [thiF].
  thiS activates MTO69_13415 [thiF].

Genes:
  mnmA (MTO69_08210): tRNA 2-thiouridine(34) synthase MnmA [K00566; EC 2.8.1.13]
  MTO69_07955: rhodanese-like domain-containing protein [K01011; EC 2.8.1.1, 2.8.1.2]
  MTO69_14385: sulfurtransferase [K01011; EC 2.8.1.1, 2.8.1.2]
  MTO69_13415: HesA\/MoeB\/ThiF family protein [K03148; EC 2.7.7.73]
  thiI (MTO69_09645): tRNA 4-thiouridine(8) synthase ThiI [K03151; EC 2.8.1.4]
  thiS (MTO69_13410): sulfur carrier protein [K03154]
  moaE (MTO69_04100): molybdopterin synthase catalytic subunit MoaE [K03635; EC 2.8.1.12]
  moaD (MTO69_04095): sulfur-carrier protein [K03636]
  moaC (MTO69_04090): cyclic pyranopterin monophosphate synthase MoaC [K03637; EC 4.6.1.17]
  moaB (MTO69_04085): molybdenum cofactor biosynthesis protein B [K03638; EC 2.7.7.75]
  moaA (MTO69_04080): GTP 3',8-cyclase MoaA [K03639; EC 4.1.99.22]
  tusA (MTO69_00065): tRNA 2-thiouridine synthesizing protein A [K04085; EC 2.8.1.-]
  MTO69_10815: IscS subfamily cysteine desulfurase [K04487; EC 2.8.1.7]
  tusD (MTO69_01425): tRNA 2-thiouridine synthesizing protein D [K07235; EC 2.8.1.-]
  tusC (MTO69_01430): tRNA 2-thiouridine synthesizing protein C [K07236]
  tusB (MTO69_01435): tRNA 2-thiouridine synthesizing protein B [K07237]
  moeB (MTO69_14375): molybdopterin-synthase adenylyltransferase MoeB [K21029; EC 2.7.7.80]
